Organism: Phyllostachys edulis

Inferred computationally, by protein orthology, from the curated rice pathway; names of forms and residue numbers follow that pathway's proteins.

Steps:

Reaction 1: betaine-aldehyde dehydrogenase
Inputs: BETALD + NAD+ + H2O
Outputs: BET + NADH
Location: chloroplast
Catalysed by: PH01000041G1530, betaine-aldehyde dehydrogenase (NAD+) activity (EC 1.2.1.8)
Where:
  BETALD = betaine aldehyde
  BET = glycine betaine

Members (1): PH01000041G1530

Pathway: Glycine betaine biosynthesis III
Plant Reactome R-PED-1119579

Part of: Amino acid biosynthesis